Phosphonate and phosphinate metabolism in unclassified Erysipelotrichaceae (metagenomic species pangenome msp_0837)
Subsystem of Gut microbiome atlas model msp_0837, a genome-scale metabolic model of unclassified Erysipelotrichaceae (metagenomic species pangenome msp_0837). It holds 5 reactions.
The model file names no subsystems; reactions are grouped by the subsystem or pathway that their identifiers have in BiGG, VMH, KEGG or MetaCyc, so a group may be only a fragment of its pathway.

- Phosphoenolpyruvate => H+ + 3-Phosphonopyruvate in the cytosol. Phosphoenolpyruvate 2,3-phosphonomutase (EC 5.4.2.9), no gene assigned.
- H+ + 3-Phosphonopyruvate => CO2 + Phosphonoacetaldehyde in the cytosol. 3-phosphonopyruvate carboxy-lyase (EC 4.1.1.82), no gene assigned.
- Pyruvate + Ciliatine <=> L-Alanine + Phosphonoacetaldehyde in the cytosol. (2-Aminoethyl)phosphonate:pyruvate aminotransferase (EC 2.6.1.37), no gene assigned.
- CTP + H+ + 2-Trimethylaminoethylphosphonate <=> PPi + CMP-2-trimethylaminoethylphosphonate in the cytosol. CTP:choline-phosphate cytidylyltransferase (EC 2.7.7.15), no gene assigned.
- Acetyl-CoA + Demethylphosphinothricin <=> CoA + N-Adpt in the cytosol. acetyl-CoA:demethylphosphinothricin N-acetyltransferase (EC 2.3.1.-, 2.3.1.183), no gene assigned.